Alternate Carbon Metabolism in Lysinimicrobium pelophilum NBRC 109393
Subsystem of EMBL GEMs Lysinimicrobium pelophilum NBRC 109393, a genome-scale metabolic model of Lysinimicrobium pelophilum NBRC 109393. It holds 77 reactions and 58 genes.
The model file names no subsystems; reactions are grouped by the subsystem or pathway that their identifiers have in BiGG, VMH, KEGG or MetaCyc, so a group may be only a fragment of its pathway.

1. S-Propane-1,2-diol facilitated transport
   (S)-Propane-1,2-diol [extracellular space] <=> (S)-Propane-1,2-diol [cytosol]

2. Lacaldehyde reductase (S-propane-1,2-diol forming), EC 1.1.1.77
   H+ + L-Lactaldehyde + NADH <=> (S)-Propane-1,2-diol + NAD+  (cytosol)
   Genes: WP_062378435.1

3. 2hh24dd hydratase
   H2O + 2-Hydroxyhepta-2-4-dienedioate => 2,4-Dihydroxyhept-2-enedioate  (cytosol)
   Genes: WP_062381199.1

4. 2,4-dihydroxyhept-2-ene-1,7-dioic acid aldolase, EC 4.1.2.52
   2,4-Dihydroxyhept-2-enedioate => Pyruvate + Succinic semialdehyde  (cytosol)
   Genes: WP_082092273.1

5. Methylisocitrate lyase, EC 4.1.3.30
   Methylisocitrate <=> Pyruvate + Succinate  (cytosol)
   Genes: WP_062378356.1

6. Arabinose-5-phosphate isomerase, EC 5.3.1.13
   D-Ribulose 5-phosphate <=> D-Arabinose 5-phosphate  (cytosol)

7. Arbutin 6-phosphate glucohydrolase, EC 3.2.1.86
   Arbutin 6-phosphate + H2O => D-Glucose 6-phosphate + Hydroquinone  (cytosol)
   Genes: WP_062381752.1

8. Phosphoglucomutase, EC 5.4.2.5
   D-Glucose 1-phosphate <=> D-Glucose 6-phosphate  (cytosol)
   Genes: WP_062377605.1 or WP_062378298.1 or WP_062380918.1

9. N-acetylglucosamine-6-phosphate deacetylase, EC 3.5.1.25
   N-Acetyl-D-glucosamine 6-phosphate + H2O => Acetate + D-Glucosamine 6-phosphate  (cytosol)
   Genes: WP_062380455.1

10. Glucosamine-6-phosphate deaminase, EC 3.5.99.6
   D-Glucosamine 6-phosphate + H2O => D-Fructose 6-phosphate + Ammonium  (cytosol)
   Genes: WP_062380456.1

11. D-fructose 6-phosphate phosphatase
   D-Fructose 6-phosphate + H2O => D-Fructose + Phosphate  (cytosol)
   Genes: WP_062377860.1 or WP_062381153.1

12. Hexokinase (D-fructose:ATP), EC 2.7.1.4
   ATP + D-Fructose => ADP + D-Fructose 6-phosphate + H+  (cytosol)
   Genes: WP_062377933.1 or WP_062380458.1

13. Mannose-6-phosphate isomerase, EC 5.3.1.8
   D-Mannose 6-phosphate <=> D-Fructose 6-phosphate  (cytosol)
   Genes: WP_062379638.1 or WP_062379923.1

14. Xylose isomerase, EC 5.3.1.5
   D-Glucose <=> D-Fructose  (cytosol)
   Genes: WP_062378932.1

15. Allantoate amidohydrolase, EC 3.5.3.9
   Allantoate + 2 H+ + 2 H2O => CO2 + 2 Ammonium + (-)-Ureidoglycolate  (cytosol)
   Genes: WP_082092133.1

16. L-arabinose isomerase, EC 5.3.1.4
   L-Arabinose <=> L-Ribulose  (cytosol)
   Genes: WP_062379291.1

17. L-ribulokinase (L-ribulose), EC 2.7.1.16
   ATP + L-Ribulose => ADP + H+ + L-Ribulose 5-phosphate  (cytosol)
   Genes: WP_062380396.1

18. L-ribulose-phosphate 4-epimerase, EC 5.1.3.4
   L-Ribulose 5-phosphate <=> D-Xylulose 5-phosphate  (cytosol)
   Genes: WP_062379288.1

19. Arginine deiminase, EC 3.5.3.6
   L-Arginine + H2O => L-Citrulline + Ammonium  (cytosol)
   Genes: WP_082092367.1

20. 6-phospho-beta-glucosidase
   H2O + 6pgg c => D-Glucose 6-phosphate + D-Glucose  (cytosol)
   Genes: WP_062381752.1

21. 3,5-cyclic-nucleotide phosphodiesterase
   H2O + Cyclic diguanosine monophosphate => H+ + 5-Phosphoguanylyl(3->5)guanosine  (cytosol)
   Genes: WP_062378552.1 or WP_062378635.1 or WP_062380949.1 or WP_082092096.1

22. Fructose-1-phosphate kinase, EC 2.7.1.56
   ATP + D-Fructose 1-phosphate => ADP + D-Fructose 1,6-bisphosphate + H+  (cytosol)
   Genes: WP_062379781.1

23. A-galactosidase (melibiose), EC 3.2.1.22
   H2O + Melibiose => D-Galactose + D-Glucose  (cytosol)
   Genes: WP_062377483.1 or WP_062378756.1

24. Galactokinase, EC 2.7.1.6
   ATP + D-Galactose <=> ADP + Alpha-D-Galactose 1-phosphate + H+  (cytosol)
   Genes: WP_062380108.1

25. UDPglucose--hexose-1-phosphate uridylyltransferase, EC 2.7.7.12
   Alpha-D-Galactose 1-phosphate + UDPglucose <=> D-Glucose 1-phosphate + UDPgalactose  (cytosol)

26. UDPglucose 4-epimerase, EC 5.1.3.2
   UDPglucose <=> UDPgalactose  (cytosol)
   Genes: WP_062379285.1 or WP_082092324.1

27. Glucarate dehydratase, EC 4.2.1.40
   D-Glucarate => 5-Dehydro-4-deoxy-D-glucarate + H2O  (cytosol)

28. 5-dehydro-4-deoxyglucarate aldolase, EC 4.1.2.20
   5-Dehydro-4-deoxy-D-glucarate => 2-Hydroxy-3-oxopropanoate + Pyruvate  (cytosol)
   Genes: WP_082092273.1

29. Hydroxypyruvate isomerase, EC 5.3.1.22
   Hydroxypyruvate <=> 2-Hydroxy-3-oxopropanoate  (cytosol)
   Genes: WP_062378044.1

30. Ketoinositol reductase
   Myo-Inositol + NADP+ <=> H+ + NADPH + 2-Inosose  (cytosol)
   Genes: WP_082092199.1

31. B-galactosidase, EC 3.2.1.23
   H2O + Lactose => D-Galactose + D-Glucose  (cytosol)
   Genes: WP_062378578.1 or WP_062379245.1 or WP_062380192.1

32. B-galactosidase, EC 3.2.1.23
   H2O + Lactose => D-Galactose + D-Glucose  (periplasm)
   Genes: WP_062378578.1

33. Methylmalonyl-CoA mutase
   Succinyl-CoA => (S)-Methylmalonyl-CoA  (cytosol)

34. 2-Oxobutanoate formate lyase, EC 2.3.1.54
   2-Oxobutanoate + CoA => Formate + Propanoyl-CoA  (cytosol)
   Genes: WP_062379997.1 or (WP_062379997.1 and WP_062379999.1)

35. 2-methylcitrate synthase, EC 2.3.3.5
   H2O + Oxaloacetate + Propanoyl-CoA => 2-Methylcitrate + CoA + H+  (cytosol)

36. 2-methylcitrate dehydratase, EC 4.2.1.79
   2-Methylcitrate => Cis-2-Methylaconitate + H2O  (cytosol)
   Genes: WP_062378358.1

37. 2-methylisocitrate dehydratase, EC 4.2.1.99
   Cis-2-Methylaconitate + H2O <=> Methylisocitrate  (cytosol)

38. Phosphate acetyltransferase, EC 2.3.1.8
   Phosphate + Propanoyl-CoA => CoA + Propanoyl phosphate  (cytosol)

39. Propionate kinase, EC 2.7.2.15
   ADP + Propanoyl phosphate <=> ATP + Propionate (n-C3:0)  (cytosol)
   Genes: WP_062380798.1

40. Phosphoglycolate phosphatase, EC 3.1.3.18
   2-Phosphoglycolate + H2O => Glycolate + Phosphate  (cytosol)
   Genes: WP_062378298.1

41. Phosphomannomutase, EC 5.4.2.8
   D-Mannose 1-phosphate <=> D-Mannose 6-phosphate  (cytosol)
   Genes: WP_062379945.1 or WP_062380357.1 or WP_062380577.1

42. Mannose 6-phosphate phosphatase
   H2O + D-Mannose 6-phosphate => D-Mannose + Phosphate  (cytosol)
   Genes: WP_062377860.1 or WP_062381153.1 or WP_062381374.1

43. Hexokinase (D-mannose:ATP), EC 2.7.1.7
   ATP + D-Mannose => ADP + H+ + D-Mannose 6-phosphate  (cytosol)
   Genes: WP_062380458.1

44. Phosphopentomutase, EC 5.4.2, 5.4.2.2, 5.4.2.7
   Alpha-D-Ribose 1-phosphate <=> Alpha-D-Ribose 5-phosphate  (cytosol)
   Genes: WP_062379945.1

45. Ribose 5-phosphate phosphatase
   H2O + Alpha-D-Ribose 5-phosphate => Phosphate + D-Ribose  (cytosol)
   Genes: WP_062377860.1 or WP_062381153.1

46. Ribokinase, EC 2.7.1.15
   ATP + D-Ribose => ADP + H+ + Alpha-D-Ribose 5-phosphate  (cytosol)

47. Phosphopentomutase 2 (deoxyribose), EC 5.4.2.7
   2-Deoxy-D-ribose 1-phosphate <=> 2-Deoxy-D-ribose 5-phosphate  (cytosol)

48. Deoxyribose-phosphate aldolase, EC 4.1.2.4
   2-Deoxy-D-ribose 5-phosphate => Acetaldehyde + Glyceraldehyde 3-phosphate  (cytosol)
   Genes: WP_062379943.1

49. L-rhamnose isomerase, EC 5.3.1.14
   L-Rhamnose <=> L-Rhamnulose  (cytosol)
   Genes: WP_062378417.1

50. Rhamnulokinase, EC 2.7.1.5
   ATP + L-Rhamnulose => ADP + H+ + L-Rhamnulose 1-phosphate  (cytosol)
   Genes: WP_062378422.1

51. Rhamnulose-1-phosphate aldolase, EC 4.1.2.19
   L-Rhamnulose 1-phosphate <=> Dihydroxyacetone phosphate + L-Lactaldehyde  (cytosol)
   Genes: WP_082092072.1

52. Glycerol-3-phosphate dehydrogenase (NADP), EC 1.1.1.94
   Glycerol 3-phosphate + NADP+ <=> Dihydroxyacetone phosphate + H+ + NADPH  (cytosol)
   Genes: WP_062378686.1

53. Lactaldehyde dehydrogenase, EC 1.2.1.22
   H2O + L-Lactaldehyde + NAD+ => 2 H+ + L-Lactate + NADH  (cytosol)

54. Sucrose hydrolyzing enzyme, EC 3.2.1.48
   H2O + Sucrose => D-Fructose + D-Glucose  (cytosol)
   Genes: WP_062381309.1

55. Trehalose-6-phosphate hydrolase, EC 3.2.1.93
   H2O + Alpha,alpha'-Trehalose 6-phosphate => D-Glucose 6-phosphate + D-Glucose  (cytosol)
   Genes: WP_062381309.1

56. Xylose isomerase, EC 5.3.1.5
   D-Xylose <=> D-Xylulose  (cytosol)
   Genes: WP_062378932.1

57. Xylulokinase, EC 2.7.1.17
   ATP + D-Xylulose => ADP + H+ + D-Xylulose 5-phosphate  (cytosol)
   Genes: WP_062378934.1 or WP_082092036.1

58. Amylomaltase (maltotriose), EC 2.4.1.25
   Maltose + Maltotriose => D-Glucose + Maltotetraose  (cytosol)
   Genes: WP_082092360.1

59. Amylomaltase (maltotetraose), EC 2.4.1.25
   Maltose + Maltotetraose => D-Glucose + Maltopentaose  (cytosol)
   Genes: WP_082092360.1

60. Amylomaltase (maltopentaose), EC 2.4.1.25
   Maltose + Maltopentaose => D-Glucose + Maltohexaose  (cytosol)
   Genes: WP_082092360.1

61. Amylomaltase (maltohexaose), EC 2.4.1.25
   Maltose + Maltohexaose => D-Glucose + Maltoheptaose  (cytosol)
   Genes: WP_082092360.1

62. Maltodextrin glucosidase (maltoheptaose), EC 3.2.1.20
   H2O + Maltoheptaose => D-Glucose + Maltohexaose  (cytosol)
   Genes: WP_062377483.1 or WP_062378756.1 or WP_062381309.1

63. Maltodextrin glucosidase (maltohexaose), EC 3.2.1.20
   H2O + Maltohexaose => D-Glucose + Maltopentaose  (cytosol)
   Genes: WP_062377483.1 or WP_062378756.1 or WP_062381309.1

64. Maltodextrin glucosidase (maltopentaose), EC 3.2.1.74
   H2O + Maltopentaose => D-Glucose + Maltotetraose  (cytosol)
   Genes: WP_062377483.1 or WP_062378756.1 or WP_062381309.1

65. Maltodextrin glucosidase (maltotetraose)
   H2O + Maltotetraose => D-Glucose + Maltotriose  (cytosol)
   Genes: WP_062377483.1 or WP_062378756.1 or WP_062381309.1

66. Maltodextrin glucosidase (maltotriose), EC 3.2.1.20
   H2O + Maltotriose => D-Glucose + Maltose  (cytosol)
   Genes: WP_062377483.1 or WP_062378756.1 or WP_062381309.1

67. Maltose trehalose isomerase, EC 5.4.99.16
   Trehalose <=> Maltose  (cytosol)
   Genes: WP_062377771.1 or WP_062377773.1

68. Maltooligosyltrehalose synthase (maltotetraose)
   Maltotetraose => Maltosyltrehalose  (cytosol)

69. Maltooligosyltrehalose trehalohydrolase (maltosyltrehalose)
   H2O + Maltosyltrehalose => Maltose + Trehalose  (cytosol)
   Genes: WP_062378147.1

70. Maltooligosyltrehalose synthase (maltopentaose)
   Maltopentaose => Maltotriosyltrehalose  (cytosol)

71. Maltooligosyltrehalose trehalohydrolase (maltotriosyltrehalose)
   H2O + Maltotriosyltrehalose => Maltotriose + Trehalose  (cytosol)
   Genes: WP_062378147.1

72. Maltooligosyltrehalose synthase (maltohexaose)
   Maltohexaose => Maltotetraosyltrehalose  (cytosol)

73. Maltooligosyltrehalose trehalohydrolase (maltotetraosyltrehalose)
   H2O + Maltotetraosyltrehalose => Maltotetraose + Trehalose  (cytosol)
   Genes: WP_062378147.1

74. Maltooligosyltrehalose synthase (maltoheptaose)
   Maltoheptaose => Maltopentaosyltrehalose  (cytosol)

75. Maltooligosyltrehalose trehalohydrolase (maltopentaosyltrehalose)
   H2O + Maltopentaosyltrehalose => Maltopentaose + Trehalose  (cytosol)
   Genes: WP_062378147.1

76. Glycerol-3-phosphatase, EC 3.1.3.21
   Glycerol 3-phosphate + H2O => Glycerol + Phosphate  (cytosol)
   Genes: WP_062377860.1 or WP_062378298.1 or WP_062381153.1

77. Glycerol kinase, EC 2.7.1.30
   ATP + Glycerol => ADP + Glycerol 3-phosphate + H+  (cytosol)
   Genes: WP_062377097.1

Genes: WP_062381199.1, WP_062381752.1, WP_062380455.1, WP_082092133.1, WP_082092360.1, WP_062379291.1, WP_082092367.1, WP_062378552.1, WP_062378635.1, WP_062380949.1, WP_082092096.1, WP_082092273.1, WP_062379943.1, WP_062377860.1, WP_062381153.1, WP_062379781.1, WP_062378686.1, WP_062378298.1, WP_062380456.1, WP_062380108.1, WP_062377483.1, WP_062378756.1, WP_062377097.1, WP_062380458.1, WP_062377933.1, WP_062378044.1, WP_082092199.1, WP_062378578.1, WP_062379245.1, WP_062380192.1, WP_062378435.1, WP_062379638.1, WP_062379923.1, WP_062378358.1, WP_062378356.1, WP_062381309.1, WP_062381374.1, WP_062378147.1, WP_062377771.1, WP_062377773.1, WP_062379997.1, WP_062379999.1, WP_062377605.1, WP_062380918.1, WP_062379945.1, WP_062380357.1, WP_062380577.1, WP_062380798.1, WP_062380396.1, WP_062379288.1, WP_062378417.1, WP_062378422.1, WP_082092072.1, WP_062379285.1, WP_082092324.1, WP_062378932.1, WP_062378934.1, WP_082092036.1